Path2Models BMID000000140564: Various types of N-glycan biosynthesis
Organism: Phytophthora infestans (strain T30-4)
8 reactions and 13 genes.
The model assigns no subsystems; reactions are grouped by the KEGG pathway of their KEGG reaction, so a group may be only a fragment of its pathway. Arrows are two-way because the pipeline did not curate directions.

1. UDP-N-acetyl-D-glucosamine:N-acetyl-D-glucosaminyl diphosphodolichol N-acetyl-D-glucosaminyltransferase (MNXR59657_i), EC 2.4.1.141
   H(+) + UDP + N,N'-Diacetylchitobiosyldiphosphodolichol <=> UDP-N-acetyl-alpha-D-glucosamine(2-) + N-Acetyl-D-glucosaminyldiphosphodolichol  (intracellular)
   Genes: PITG_12836 or PITG_01353

2. R05982_c (MNXR16406_i), EC 3.2.1.113
   4 H2O + MNXM6479 <=> 4 D-mannopyranose + MNXM9328  (intracellular)
   Genes: PITG_01855 or PITG_11537

3. alpha 1,2-mannosyloligosaccharide alpha-D-mannohydrolase (MNXR16845_i), EC 3.2.1.113
   H2O + MNXM6479 <=> D-mannopyranose + MNXM7899  (intracellular)
   Genes: PITG_01855 or PITG_11537

4. R05976_c (MNXR36248_i), EC 2.4.99.18
   Dolichyl diphosphate + MNXM9288 <=> Protein asparagine + MNXM9308  (intracellular)
   Genes: PITG_00632 or PITG_12881 or PITG_16366 or PITG_17593 or PITG_18053 or PITG_19557

5. GDP-mannose:glycolipid 1,2-alpha-D-mannosyltransferase (MNXR60020_i), EC 2.4.1.131
   GDP-alpha-D-mannose + MNXM9296 <=> GDP(2-) + MNXM9326  (intracellular)
   Genes: PITG_16062

6. glycosyl transferase family 1 protein (MNXR60021_i), EC 2.4.1.131
   GDP-alpha-D-mannose + MNXM9326 <=> GDP(2-) + (alpha-D-Mannosyl)4-beta-D-mannosyl-diacetylchitobiosyldiphosphodolichol  (intracellular)
   Genes: PITG_16062

7. MNXR36298_i, EC 2.4.1.260
   Dolichyl phosphate + MNXM9273 <=> Dolichyl phosphate D-mannose + MNXM9265  (intracellular)
   Genes: PITG_10838

8. R06261_c (MNXR36299_i), EC 2.4.1.261
   Dolichyl phosphate D-mannose + MNXM9273 <=> (alpha-D-Mannosyl)8-beta-D-mannosyl-diacetylchitobiosyldiphosphodolichol + Dolichyl phosphate  (intracellular)
   Genes: PITG_16479

Genes: PITG_12836, PITG_01353, PITG_10838, PITG_01855, PITG_11537, PITG_16062, PITG_00632, PITG_12881, PITG_16366, PITG_17593, PITG_18053, PITG_19557, PITG_16479